UMP biosynthesis via de novo pathway in Sporisorium graminicola

Class: Pyrimidine metabolism. Proteins placed by automatic annotation (unreviewed entries).

Sub-pathway: (S)-dihydroorotate from bicarbonate
Step 2 of 3: aspartate carbamoyltransferase (EC 2.1.3.2); carbamoyl-phosphate synthase (glutamine-hydrolyzing) (EC 6.3.5.5); carbamoyl-phosphate synthase (ammonia) (EC 6.3.4.16); glutaminase (EC 3.5.1.2). Genes: EX895_006517 (A0A4U7KKH4)
  carbamoyl phosphate + L-aspartate = N-carbamoyl-L-aspartate + phosphate + H(+) [RHEA:20013]
  hydrogencarbonate + L-glutamine + 2 ATP + H2O = carbamoyl phosphate + L-glutamate + 2 ADP + phosphate + 2 H(+) [RHEA:18633]
  hydrogencarbonate + NH4(+) + 2 ATP = carbamoyl phosphate + 2 ADP + phosphate + 2 H(+) [RHEA:18029]
  L-glutamine + H2O = L-glutamate + NH4(+) [RHEA:15889]

Sub-pathway: orotate from (S)-dihydroorotate (quinone route)
Step 1 of 1: dihydroorotate dehydrogenase (quinone) (EC 1.3.5.2). Genes: EX895_005875 (A0A4U7KKS7)
  (S)-dihydroorotate + a quinone = orotate + a quinol [RHEA:30187]

Sub-pathway: UMP from orotate
Step 2 of 2: orotidine-5'-phosphate decarboxylase (EC 4.1.1.23). Genes: EX895_001665 (A0A4U7KWK9)
  orotidine 5'-phosphate + H(+) = UMP + CO2 [RHEA:11596]

Not placed at a step:
Other members. Genes: EX895_004523 (A0A4U7KPU1), EX895_004319 (A0A4V6ETU4)
